Propanoate degradation in Paraburkholderia tuberum

Class: Organic acid metabolism. Proteins placed by automatic annotation (unreviewed entries).

Member: aconitate hydratase (EC 4.2.1.3); 2-methylcitrate dehydratase (EC 4.2.1.79). Genes: SAMN05445850_5345 (A0A1H1JQ88)
  citrate = D-threo-isocitrate [RHEA:10336]
  (2S,3S)-2-methylcitrate = 2-methyl-cis-aconitate + H2O [RHEA:17725]
Member: aconitate hydratase (EC 4.2.1.3); 2-methylisocitrate dehydratase (EC 4.2.1.99). Genes: SAMN05445850_6728 (A0A1H1K9Q7)
  citrate = D-threo-isocitrate [RHEA:10336]
  (2S,3R)-3-hydroxybutane-1,2,3-tricarboxylate = 2-methyl-cis-aconitate + H2O [RHEA:17941]
